5,6,7,8-tetrahydromethanopterin biosynthesis in Archaeoglobus veneficus SNP6

Class: Cofactor biosynthesis. Proteins placed by automatic annotation (unreviewed entries).

Member: dihydroneopterin aldolase (EC 4.1.2.25). Genes: mptD (Arcve_0400, F2KPK2)
  7,8-dihydroneopterin = 6-hydroxymethyl-7,8-dihydropterin + glycolaldehyde [RHEA:10540]
Member: 2-amino-4-hydroxy-6-hydroxymethyldihydropteridine diphosphokinase (EC 2.7.6.3). Genes: mptE (Arcve_0058, F2KMS6)
  6-hydroxymethyl-7,8-dihydropterin + ATP = (7,8-dihydropterin-6-yl)methyl diphosphate + AMP + H(+) [RHEA:11412]
Member: GTP cyclohydrolase IV (EC 3.5.4.39). Genes: mptA (Arcve_1798, F2KQY8)
  GTP + H2O = 7,8-dihydroneopterin 2',3'-cyclic phosphate + formate + diphosphate + H(+) [RHEA:25860]
Member: beta-ribofuranosylphenol 5'-phosphate synthase (EC 2.4.2.54). Genes: Arcve_1291 (F2KN21)
  5-phospho-alpha-D-ribose 1-diphosphate + 4-hydroxybenzoate + H(+) = 4-(beta-D-ribofuranosyl)phenol 5'-phosphate + CO2 + diphosphate [RHEA:48556]
